A KEGG organism pathway
Organism: Bradyrhizobium brasilense CB627 (Prokaryotes > Bacteria > Alphaproteobacteria > Bradyrhizobium)
Genes are placed on KEGG's reference pathway by orthology. The organism may not use every step.

## Reaction sequence 1
(1) Nitrate <=> Nitrite. Nitrite + Acceptor + H2O <=> Nitrate + Reduced acceptor (R00798, EC 1.7.99.-). Catalysed by assimilatory nitrate reductase catalytic subunit: QA636_19075.
(2) Nitrite => Ammonia. Ammonia + 3 NAD+ + 2 H2O <=> Nitrite + 3 NADH + 3 H+ (R00787, EC 1.7.1.4). Catalysed by nitrite reductase [NAD(P)H] small subunit: nirD (QA636_19070); nitrite reductase [NAD(P)H] large subunit: nirB (QA636_19065). Alternatively: Ammonia + 3 NADP+ + 2 H2O <=> Nitrite + 3 NADPH + 3 H+ (R00789, EC 1.7.1.4). Catalysed by nitrite reductase [NAD(P)H] small subunit: nirD; nitrite reductase [NAD(P)H] large subunit: nirB.

## Further reactions
* Nitrogen => Ammonia. 16 ATP + Nitrogen + 8 Reduced ferredoxin + 8 H+ + 16 H2O <=> 16 Orthophosphate + 16 ADP + 8 Oxidized ferredoxin + 2 Ammonia + Hydrogen (R05185, EC 1.18.6.1). Catalysed by nitrogenase molybdenum-iron protein alpha chain: nifD (QA636_36270); nitrogenase iron protein NifH: nifH (QA636_36120); nitrogenase molybdenum-iron protein beta chain: nifK (QA636_36265).
* Carbamoyl phosphate => Carbamate. ATP + Carbamate <=> ADP + Carbamoyl phosphate (R01395, EC 2.7.2.2). Catalysed by carbamate kinase: arcC (QA636_08465).
* Ammonia => L-Glutamine. ATP + L-Glutamate + Ammonia <=> ADP + Orthophosphate + L-Glutamine (R00253, EC 6.3.1.2). Catalysed by glutamine synthetase: QA636_04300, QA636_14145, glnA (QA636_21270), QA636_24650, QA636_33325, glnT (QA636_35650).
* L-Glutamate <=> Ammonia. L-Glutamate + NAD+ + H2O <=> 2-Oxoglutarate + Ammonia + NADH + H+ (R00243, EC 1.4.1.2, 1.4.1.3). Catalysed by glutamate dehydrogenase (NAD(P)+): QA636_34865; glutamate dehydrogenase: QA636_42365.
* L-Glutamate <=> Ammonia. L-Glutamate + NADP+ + H2O <=> 2-Oxoglutarate + Ammonia + NADPH + H+ (R00248, EC 1.4.1.13, 1.4.1.3). Catalysed by glutamate dehydrogenase (NAD(P)+): QA636_34865; glutamate synthase (NADPH) large chain: gltB (QA636_38075); glutamate synthase (NADPH) small chain: QA636_38080.
* L-Glutamine => L-Glutamate. 2 L-Glutamate + NADP+ <=> L-Glutamine + 2-Oxoglutarate + NADPH + H+ (R00114, EC 1.4.1.13). Catalysed by glutamate synthase (NADPH) large chain: gltB; glutamate synthase (NADPH) small chain: QA636_38080.
* CO2 => HCO3-. HCO3- + H+ <=> CO2 + H2O (R10092, EC 4.2.1.1). Catalysed by carbonic anhydrase: QA636_01905, QA636_16780, QA636_33570.
* HCO3- + Cyanate => Carbamate. Cyanate + H+ + HCO3- <=> CO2 + Carbamate (R03546, EC 4.2.1.104). Catalysed by cyanate lyase: cynS (QA636_17355).
* 2-Nitropropane => Nitrite. Ethylnitronate + Oxygen + Reduced FMN <=> Acetaldehyde + Nitrite + FMN + H2O (R00025, EC 1.13.12.16). Catalysed by nitronate monooxygenase: QA636_05615, QA636_20490, QA636_20495, QA636_39000, QA636_39020.
* Formamide => Ammonia + Formate. Formamide + H2O <=> Formate + Ammonia (R00524, EC 3.5.1.49). Catalysed by formamidase: QA636_28900, QA636_31950.
* Nitrile => Ammonia. Nitrile + 2 H2O <=> Carboxylate + Ammonia (R00540, EC 3.5.5.1). Catalysed by nitrilase: QA636_06465, QA636_20175, QA636_23045, QA636_25770.

## Other genes on the map
* QA636_19055: MFS transporter [K02575]
* QA636_17340: CmpA/NrtA family ABC transporter substrate-binding protein [K15576]
* QA636_31360: CmpA/NrtA family ABC transporter substrate-binding protein [K15576]
* ntrB (QA636_17345): nitrate ABC transporter permease [K15577]
* ntrB (QA636_31355): nitrate ABC transporter permease [K15577]
* QA636_17350: ABC transporter ATP-binding protein [K15578; EC 7.3.2.4]
* QA636_31350: ABC transporter ATP-binding protein [K15578; EC 7.3.2.4]

The pathway described above: Nitrogen metabolism - Bradyrhizobium brasilense CB627
KEGG pathway bbra00910
Class: Metabolism > Energy metabolism

## Modules complete in this genome
* Assimilatory nitrate reduction, nitrate => ammonia (M00531)
* Nitrogen fixation, nitrogen => ammonia (M00175)
